MapMan bin: Protein homeostasis > ubiquitin-proteasome system > ubiquitin-fold protein conjugation > Cullin-based ubiquitylation complexes > CUL4-DDB1 E3 ubiquitin ligase complexes > substrate adaptor activities > COP1-SPA substrate adaptor subcomplex
Species: Phyllostachys edulis
Database: MapMan bin assignment (PLAZA 5.0)
Identifier: 19.2.2.8.3.4.4
Parent bin: Protein homeostasis > ubiquitin-proteasome system > ubiquitin-fold protein conjugation > Cullin-based ubiquitylation complexes > CUL4-DDB1 E3 ubiquitin ligase complexes > substrate adaptor activities
Child terms with annotated genes: Protein homeostasis > ubiquitin-proteasome system > ubiquitin-fold protein conjugation > Cullin-based ubiquitylation complexes > CUL4-DDB1 E3 ubiquitin ligase complexes > substrate adaptor activities > COP1-SPA substrate adaptor subcomplex > component COP1 (3); Protein homeostasis > ubiquitin-proteasome system > ubiquitin-fold protein conjugation > Cullin-based ubiquitylation complexes > CUL4-DDB1 E3 ubiquitin ligase complexes > substrate adaptor activities > COP1-SPA substrate adaptor subcomplex > regulator component SPA (4)

Protein homeostasis > ubiquitin-proteasome system > ubiquitin-fold protein conjugation > Cullin-based ubiquitylation complexes > CUL4-DDB1 E3 ubiquitin ligase complexes > substrate adaptor activities > COP1-SPA substrate adaptor subcomplex > component COP1 (3):
- PH02Gene02497
- PH02Gene21372
- PH02Gene50707

Protein homeostasis > ubiquitin-proteasome system > ubiquitin-fold protein conjugation > Cullin-based ubiquitylation complexes > CUL4-DDB1 E3 ubiquitin ligase complexes > substrate adaptor activities > COP1-SPA substrate adaptor subcomplex > regulator component SPA (4):
PH02Gene04209, PH02Gene15339, PH02Gene18777, PH02Gene22234
